Protoheme biosynthesis in Methylomonas methanica MC09

Class: Porphyrin-containing compound metabolism. Proteins placed by automatic annotation (unreviewed entries).

Sub-pathway: protoheme from protoporphyrin-IX
Step 1 of 1: protoporphyrin ferrochelatase (EC 4.98.1.1); coproporphyrin ferrochelatase (EC 4.99.1.9). Genes: hemH (Metme_1078, F9ZVN4)
  heme b + 2 H(+) = protoporphyrin IX + Fe(2+) [RHEA:22584]
  Fe-coproporphyrin III + 2 H(+) = coproporphyrin III + Fe(2+) [RHEA:49572]

Not placed at a step:
Other members. Genes: Metme_4116 (G0A149)
